Glycerol degradation via glycerol kinase pathway in Mongoliibacter ruber

Class: Polyol metabolism. Proteins placed by automatic annotation (unreviewed entries).

Sub-pathway: sn-glycerol 3-phosphate from glycerol
Step 1 of 1: glycerol kinase (EC 2.7.1.30). Genes: glpK (CLW00_10858, A0A2T0WIN2)
  glycerol + ATP = sn-glycerol 3-phosphate + ADP + H(+) [RHEA:21644]
